AGORA2 Dorea formicigenerans ERR2221275: Nucleotide interconversion
Organism: Dorea formicigenerans ERR2221275
42 reactions and 24 genes.

reaction | equation | compartment | EC | gene rule | PMID
ADK1: Adenylate Kinase | AMP + ATP <=> 2 ADP | cytosol | 2.7.4.3 | ERR2221275.contigs.RAST.CDS.2334 | -
ADK2: adenylate kinase (Inorganic triphosphate) | AMP + triphosphate(5-) <=> ADP + Diphosphate | cytosol | 2.7.4.3 | ERR2221275.contigs.RAST.CDS.2334 | -
ADNCYC: Adenylate Cyclase | ATP => 3,5-cyclic AMP(1-) + Diphosphate | cytosol | 4.6.1.1 | ERR2221275.contigs.RAST.CDS.2089 or ERR2221275.contigs.RAST.CDS.2089 | -
ADPRDP: ADPribose Diphosphatase | ADPribose + H2O => AMP + 2 H+ + alpha-D-Ribose 5-phosphate | cytosol | 3.6.1.13 | ERR2221275.contigs.RAST.CDS.488 or ERR2221275.contigs.RAST.CDS.3062 | -
ADSS: Adenylosuccinate Synthase | L-aspartate + GTP + IMP => N6-(1,2-Dicarboxyethyl)-AMP + GDP + 2 H+ + phosphate | cytosol | 6.3.4.4 | ERR2221275.contigs.RAST.CDS.3371 | -
BPNT: 3, 5-Bisphosphate Nucleotidase | H2O + adenosine 3,5-bismonophosphate(4-) => AMP + phosphate | cytosol | 3.1.3.7, 3.1.3.97 | - | -
CYTDK1: ATPcytidine 5-Phosphotransferase | ATP + Cytidine => ADP + CMP + H+ | cytosol | 2.7.1.213, 2.7.1.48 | ERR2221275.contigs.RAST.CDS.1716 | -
CYTDK2: cytidine kinase (GTP) | Cytidine + GTP => CMP + GDP + H+ | cytosol | 2.7.1.213, 2.7.1.48 | ERR2221275.contigs.RAST.CDS.1716 | -
CYTDK3: ITPcytidine 5-phosphotransferase | Cytidine + ITP(3-) => CMP + H+ + IDP(3-) | cytosol | 2.7.4.14 | ERR2221275.contigs.RAST.CDS.3263 or ERR2221275.contigs.RAST.CDS.102 or ERR2221275.contigs.RAST.CDS.1911 or ERR2221275.contigs.RAST.CDS.1451 or ERR2221275.contigs.RAST.CDS.3191 | -
CYTK1: Cytidylate Kinase (CMP) | ATP + CMP <=> ADP + CDP | cytosol | 2.7.4.14, 2.7.4.25 | ERR2221275.contigs.RAST.CDS.1451 or ERR2221275.contigs.RAST.CDS.3191 or ERR2221275.contigs.RAST.CDS.3263 or ERR2221275.contigs.RAST.CDS.102 or ERR2221275.contigs.RAST.CDS.1911 | -
CYTK2: Cytidylate Kinase (dCMP) | ATP + dCMP <=> ADP + dCDP | cytosol | 2.7.4.13, 2.7.4.14, 2.7.4.25 | ERR2221275.contigs.RAST.CDS.3191 or ERR2221275.contigs.RAST.CDS.1451 or ERR2221275.contigs.RAST.CDS.1911 or ERR2221275.contigs.RAST.CDS.102 or ERR2221275.contigs.RAST.CDS.3263 | -
DGK1: Deoxyguanylate Kinase (dGMP:ATP) | ATP + dGMP <=> ADP + dGDP | cytosol | 2.7.4.12, 2.7.4.13, 2.7.4.8 | ERR2221275.contigs.RAST.CDS.1675 or ERR2221275.contigs.RAST.CDS.798 | -
DURIPP: Deoxyuridine Phosphorylase | Deoxyuridine + phosphate <=> 2-Deoxy-D-ribose 1-phosphate + uracil | cytosol | 2.4.2.1, 2.4.2.2, 2.4.2.3, 2.4.2.4 | ERR2221275.contigs.RAST.CDS.1697 | -
IMPD: IMP Dehydrogenase | H2O + IMP + NAD+ => H+ + NADH + Xanthosine 5-phosphate | cytosol | 1.1.1.205 | ERR2221275.contigs.RAST.CDS.941 | -
GMPS2: GMP Synthase | ATP + L-glutamine + H2O + Xanthosine 5-phosphate => AMP + L-glutamate + GMP + 2 H+ + Diphosphate | cytosol | 6.3.5.2 | ERR2221275.contigs.RAST.CDS.2109 | -
GK1: Guanylate Kinase (GMP:ATP) | ATP + GMP <=> ADP + GDP | cytosol | 2.7.4.8 | ERR2221275.contigs.RAST.CDS.1675 or ERR2221275.contigs.RAST.CDS.798 | -
GK2: guanylate kinase (GMPdATP) | dATP + GMP <=> dADP + GDP | cytosol | 2.7.4.8 | ERR2221275.contigs.RAST.CDS.798 or ERR2221275.contigs.RAST.CDS.1675 | -
r0345: ATP:AMP Phosphotransferase Ec:2.7.4.11 | ATP + dAMP(2-) <=> ADP + dADP | cytosol | 2.7.4.11 | ERR2221275.contigs.RAST.CDS.2334 | -
NTD9: 5-Nucleotidase (GMP) | GMP + H2O => Guanosine + phosphate | cytosol | 3.1.3.5 | ERR2221275.contigs.RAST.CDS.2704 | -
GNNUC: Guanosine ribohydrolase | Guanosine + H2O => Guanine + D-ribose | cytosol | 3.2.2.1 | ERR2221275.contigs.RAST.CDS.1780 | -
NTD10: 5-Nucleotidase (XMP) | H2O + Xanthosine 5-phosphate => phosphate + xanthosine | cytosol | 3.1.3.5 | ERR2221275.contigs.RAST.CDS.2704 | -
PUNP7: Purine-Nucleoside Phosphorylase (Xanthosine) | phosphate + xanthosine <=> alpha-D-Ribose 1-phosphate + Xanthine | cytosol | 2.4.2.-, 2.4.2.1 | ERR2221275.contigs.RAST.CDS.1697 | -
PUNP1: Purine-Nucleoside Phosphorylase (Adenosine) | Adenosine + phosphate <=> Adenine + alpha-D-Ribose 1-phosphate | cytosol | 2.4.2.1 | ERR2221275.contigs.RAST.CDS.1697 | -
XTSNH: Xanthosine hydrolase | H2O + xanthosine => D-ribose + Xanthine | cytosol | 3.2.2.8 | ERR2221275.contigs.RAST.CDS.1780 | -
INSH: Inosine hydrolase | H2O + Inosine => Hypoxanthine + D-ribose | cytosol | 3.2.2.8 | ERR2221275.contigs.RAST.CDS.1780 | -
HXAND: hypoxanthine dehydrogenase | H2O + Hypoxanthine + NAD+ => H+ + NADH + Xanthine | cytosol | 1.17.1.4 | ERR2221275.contigs.RAST.CDS.1707 or ERR2221275.contigs.RAST.CDS.1706 | -
NDPK1: Nucleoside-Diphosphate Kinase (ATP:GDP) | ATP + GDP <=> ADP + GTP | cytosol | 2.7.4.6 | - | -
NDPK2: Nucleoside-Diphosphate Kinase (ATP:UDP) | ATP + UDP <=> ADP + UTP | cytosol | 2.7.4.6 | - | -
CTPS1: CTP Synthase (NH3) | ATP + Ammonium + UTP => ADP + CTP + 2 H+ + phosphate | cytosol | 6.3.4.2 | ERR2221275.contigs.RAST.CDS.1147 | -
RNTR3: ribonucleoside-triphosphate reductase (CTP) | CTP + Reduced thioredoxin => dCTP + H2O + Oxidized thioredoxin | cytosol | 1.17.4.2 | ERR2221275.contigs.RAST.CDS.2068 | -
CYTDK4: UTPcytidine 5-phosphotransferase | Cytidine + UTP => CMP + H+ + UDP | cytosol | 2.7.1.48 | ERR2221275.contigs.RAST.CDS.1716 | -
RNTR4: ribonucleoside-triphosphate reductase (UTP) | Reduced thioredoxin + UTP => dUTP + H2O + Oxidized thioredoxin | cytosol | 1.17.4.2 | ERR2221275.contigs.RAST.CDS.2068 | -
NTD6: 5-Nucleotidase (dAMP) | dAMP(2-) + H2O => 2-deoxyadenosine + phosphate | cytosol | 3.1.3.5, 3.1.3.89 | ERR2221275.contigs.RAST.CDS.2704 | -
DADA: Deoxyadenosine Deaminase | 2-deoxyadenosine + H2O + H+ => Deoxyinosine + Ammonium | cytosol | 3.5.4.4 | ERR2221275.contigs.RAST.CDS.971 | -
NTD7: 5-Nucleotidase (AMP) | AMP + H2O => Adenosine + phosphate | cytosol | 3.1.3.5 | ERR2221275.contigs.RAST.CDS.2704 | -
NTD8: 5-Nucleotidase (dGMP) | dGMP + H2O => Deoxyguanosine + phosphate | cytosol | 3.1.3.5, 3.1.3.89 | ERR2221275.contigs.RAST.CDS.2704 | -
RNTR1: ribonucleoside-triphosphate reductase (ATP) | ATP + Reduced thioredoxin => dATP + H2O + Oxidized thioredoxin | cytosol | 1.17.4.2 | ERR2221275.contigs.RAST.CDS.2068 | -
RNTR2: ribonucleoside-triphosphate reductase (GTP) | GTP + Reduced thioredoxin => dGTP + H2O + Oxidized thioredoxin | cytosol | 1.17.4.2 | ERR2221275.contigs.RAST.CDS.2068 | -
TMDS: Thymidylate Synthase | dUMP + 5,10-Methylenetetrahydrofolate => 7,8-Dihydrofolate + dTMP | cytosol | 2.1.1.45 | ERR2221275.contigs.RAST.CDS.2837 | -
DTMPK: DTMP Kinase | ATP + dTMP => ADP + dTDP | cytosol | 2.7.4.12, 2.7.4.13, 2.7.4.9 | - | -
NDPK4: Nucleoside-Diphosphate Kinase (ATP:dTDP) | ATP + dTDP <=> ADP + dTTP | cytosol | 2.7.4.6 | - | -
UMPK: UMP Kinase | ATP + UMP <=> ADP + UDP | cytosol | 2.7.4.14, 2.7.4.22, 2.7.4.4 | - | -

Genes: ERR2221275.contigs.RAST.CDS.2334, ERR2221275.contigs.RAST.CDS.2089, ERR2221275.contigs.RAST.CDS.488, ERR2221275.contigs.RAST.CDS.3062, ERR2221275.contigs.RAST.CDS.3371, ERR2221275.contigs.RAST.CDS.1147, ERR2221275.contigs.RAST.CDS.1716, ERR2221275.contigs.RAST.CDS.3263, ERR2221275.contigs.RAST.CDS.102, ERR2221275.contigs.RAST.CDS.1911, ERR2221275.contigs.RAST.CDS.1451, ERR2221275.contigs.RAST.CDS.3191, ERR2221275.contigs.RAST.CDS.971, ERR2221275.contigs.RAST.CDS.1675, ERR2221275.contigs.RAST.CDS.798, ERR2221275.contigs.RAST.CDS.1697, ERR2221275.contigs.RAST.CDS.2109, ERR2221275.contigs.RAST.CDS.1780, ERR2221275.contigs.RAST.CDS.1707, ERR2221275.contigs.RAST.CDS.1706, ERR2221275.contigs.RAST.CDS.941, ERR2221275.contigs.RAST.CDS.2704, ERR2221275.contigs.RAST.CDS.2068, ERR2221275.contigs.RAST.CDS.2837